# Oxidative phosphorylation - Shewanella youngdeokensis
KEGG pathway syou00190
Organism: Shewanella youngdeokensis (Prokaryotes > Bacteria > other Gammaproteobacteria > Shewanella)
Genes are placed on KEGG's reference pathway by orthology. The organism may not use every step.
Only part of this genome's gene assignments is listed here.
Class: Metabolism > Energy metabolism

Reactions
Succinate + Quinone => Fumarate + Hydroquinone. Quinone + Succinate <=> Hydroquinone + Fumarate (R02164, EC 1.3.5.1). Catalysed by succinate dehydrogenase flavoprotein subunit: sdhA (RGE70_11050); succinate dehydrogenase cytochrome b subunit: sdhC (RGE70_11060); succinate dehydrogenase membrane anchor subunit: sdhD (RGE70_11055); succinate dehydrogenase iron-sulfur subunit: RGE70_16215.

Other genes on the map
ccoN (RGE70_09615): cytochrome c oxidase cbb3-type subunit I [K00404; EC 7.1.1.9]
ccoO (RGE70_09620): cytochrome c oxidase cbb3-type subunit II [K00405]
ccoP (RGE70_09630): cytochrome c oxidase cbb3-type subunit III [K00406]
petA (RGE70_14930): ubiquinol-cytochrome c reductase iron-sulfur subunit [K00411; EC 7.1.1.8]
cydX (RGE70_05230): cytochrome bd-I ubiquinol oxidase subunit X [K00424; EC 7.1.1.7]
RGE70_05220: cytochrome ubiquinol oxidase subunit I [K00425; EC 7.1.1.7]
cydB (RGE70_05225): cytochrome bd ubiquinol oxidase subunit II [K00426; EC 7.1.1.7]
atpB (RGE70_18490): F-type H+-transporting ATPase subunit a [K02108]
atpF (RGE70_18480): F-type H+-transporting ATPase subunit b [K02109]
atpE (RGE70_18485): F-type H+-transporting ATPase subunit c [K02110]
atpA (RGE70_18470): F-type H+/Na+-transporting ATPase subunit alpha [K02111; EC 7.1.2.2, 7.2.2.1]
atpD (RGE70_18460): F-type H+/Na+-transporting ATPase subunit beta [K02112; EC 7.1.2.2, 7.2.2.1]
atpH (RGE70_18475): F-type H+-transporting ATPase subunit delta [K02113]
RGE70_18455: F0F1 ATP synthase subunit epsilon [K02114]
atpG (RGE70_18465): F-type H+-transporting ATPase subunit gamma [K02115]
cyoE (RGE70_00905): heme o synthase [K02257; EC 2.5.1.141]
ctaD (RGE70_00940): cytochrome c oxidase subunit I [K02274; EC 7.1.1.9]
coxB (RGE70_00945): cytochrome c oxidase subunit II [K02275; EC 7.1.1.9]

Modules complete in this genome
Cytochrome c oxidase, cbb3-type (M00156)
Cytochrome bd ubiquinol oxidase (M00153)
Succinate dehydrogenase, prokaryotes (M00149)
Cytochrome bc1 complex respiratory unit (M00151)
Cytochrome c oxidase, prokaryotes (M00155)
F-type ATPase, prokaryotes and chloroplasts (M00157)
